Organism: Pontibacillus halophilus JSM 076056 = DSM 19796. Proteins placed by automatic annotation (unreviewed entries).

Sub-pathway: S-adenosylmethioninamine from S-adenosyl-L-methionine
Step 1 of 1: adenosylmethionine decarboxylase (EC 4.1.1.50). Genes: speH (N781_10085, A0A0A5GQE6)
  S-adenosyl-L-methionine + H(+) = S-adenosyl 3-(methylsulfanyl)propylamine + CO2 [RHEA:15981]

Pathway: S-adenosylmethioninamine biosynthesis (amine and polyamine biosynthesis) in Pontibacillus halophilus JSM 076056 = DSM 19796.
